Pathway: Novobiocin biosynthesis - Burkholderia humptydooensis FDAARGOS_899
KEGG pathway bhg00401
Organism: Burkholderia humptydooensis FDAARGOS_899 (Prokaryotes > Bacteria > Betaproteobacteria > Burkholderia)
Derived from the reference map by orthology, which does not show that the pathway is active here.
Class: Metabolism > Biosynthesis of other secondary metabolites

Reactions
  L-Tyrosine <=> 3-(4-Hydroxyphenyl)pyruvate. L-Tyrosine + 2-Oxoglutarate <=> 3-(4-Hydroxyphenyl)pyruvate + L-Glutamate (R00734, EC 2.6.1.57, 2.6.1.9). Catalysed by histidinol-phosphate aminotransferase: hisC (I6G56_00025), I6G56_03975, I6G56_18640; aromatic-amino-acid transaminase: I6G56_23975, I6G56_31225.

Compounds on the reference map, across all species
L-Tyrosine; L-Proline; Prephenate; 3-(4-Hydroxyphenyl)pyruvate; Coumermycin A1; Novobiocin; Clorobiocin; 3-Dimethylallyl-4-hydroxyphenylpyruvate; 3-Dimethylallyl-4-hydroxymandelic acid; 3-Dimethylallyl-4-hydroxybenzoate; 3-Dimethylallyl-4-hydroxybenzaldehyde; 3-Dimethylallyl-beta-hydroxy-L-tyrosyl-[pcp]; L-Tyrosyl-[pcp]; beta-Hydroxy-L-tyrosyl-[pcp]; beta-Keto-L-tyrosyl-[pcp]; 2-Hydroxy-beta-keto-L-tyrosyl-[pcp]; 3-Amino-4,7-dihydroxycoumarin; 3-Amino-4,7-dihydroxy-8-chlorocoumarin; L-Prolyl-[pcp]; Chlorobiocic acid; Novclobiocin 105; Novclobiocin 104; Novobiocic acid; Demethyldecarbamoylnovobiocin; Decarbamoylnovobiocin; 3-Methylpyrrole-2,4-dicarboxylic acid; Coumermic acid; Coumermycin D; dTDP-5-dimethyl-L-lyxose; Pyrrole-2-carbonyl-[pcp]; 8-Demethylnovobiocic acid; 5-[[(4,7-Dihydroxy-2-oxo-2H-1-benzopyran-3-yl)amino]carbonyl]-4-methyl-1H-pyrrole-3-carboxylate

Drugs
  Coumermycin (USAN)

Related pathways
  Arginine and proline metabolism; Phenylalanine, tyrosine and tryptophan biosynthesis; Polyketide sugar unit biosynthesis
